Organism: Tarenaya hassleriana
Source: MapMan bin assignment (PLAZA 5.0)

Genes assigned to this bin (6):
THA.LOC104815591, THA.LOC104827159, THA.LOC104820486, THA.LOC104820674, THA.LOC104822855, THA.LOC104822858

MapMan bin: Lipid metabolism > lipid degradation > triacylglycerol lipase activities > diacyl-/triacylglycerol lipase activities > lipase (OBL)
Identifier: 5.7.1.2.3
Parent bin: Lipid metabolism > lipid degradation > triacylglycerol lipase activities > diacyl-/triacylglycerol lipase activities
